Protein biosynthesis > aminoacyl-tRNA synthetase activities > isoleucine-tRNA ligase
Glycine max, MapMan bin assignment (PLAZA 5.0)

Identifier: 17.2.11
Parent bin: Protein biosynthesis > aminoacyl-tRNA synthetase activities

Genes assigned to this bin (3):
- LOC100783252 (isoleucine--tRNA ligase, chloroplastic/mitochondrial)
- LOC100791830 (isoleucine--tRNA ligase, cytoplasmic)
- LOC100809292 (isoleucine--tRNA ligase, cytoplasmic)
